Organism: Paracidovorax konjaci. Proteins placed by automatic annotation (unreviewed entries).

Sub-pathway: L-homoserine from L-aspartate
Step 1 of 3: aspartate kinase (EC 2.7.2.4). Genes: SAMN04489710_103261 (A0A1I1TKI0)
  L-aspartate + ATP = 4-phospho-L-aspartate + ADP [RHEA:23776]
Step 2 of 3: aspartate-semialdehyde dehydrogenase (EC 1.2.1.11). Genes: asd (SAMN04489710_101293, A0A1I1RVL7)
  L-aspartate 4-semialdehyde + phosphate + NADP(+) = 4-phospho-L-aspartate + NADPH + H(+) [RHEA:24284]

Sub-pathway: O-succinyl-L-homoserine from L-homoserine
Step 1 of 1: homoserine O-succinyltransferase (EC 2.3.1.46). Genes: metXS (SAMN04489710_11324, A0A1I1XFM0)
  L-homoserine + succinyl-CoA = O-succinyl-L-homoserine + CoA [RHEA:22008]

Sub-pathway: L-homocysteine from O-succinyl-L-homoserine
Step 1 of 1. Genes: metZ (SAMN04489710_11080, A0A1I1WM35)
  O-succinyl-L-homoserine + hydrogen sulfide = L-homocysteine + succinate [RHEA:27826]

Sub-pathway: L-methionine from L-homocysteine (MetE route)
Step 1 of 1: 5-methyltetrahydropteroyltriglutamate--homocysteine S-methyltransferase (EC 2.1.1.14). Genes: metE (SAMN04489710_10965, A0A1I1WDR7)
  5-methyltetrahydropteroyltri-L-glutamate + L-homocysteine = tetrahydropteroyltri-L-glutamate + L-methionine [RHEA:21196]

Sub-pathway: L-methionine from L-homocysteine (MetH route)
Step 1 of 1: methionine synthase (EC 2.1.1.13). Genes: SAMN04489710_105136 (A0A1I1ULU2)
  (6S)-5-methyl-5,6,7,8-tetrahydrofolate + L-homocysteine = (6S)-5,6,7,8-tetrahydrofolate + L-methionine [RHEA:11172]

Not placed at a step:
Other members. Genes: SAMN04489710_101313 (A0A1I1S104), SAMN04489710_105353 (A0A1I1V4I1)

Pathway: L-methionine biosynthesis via de novo pathway (amino-acid biosynthesis) in Paracidovorax konjaci.
